Pantothenate/CoA biosynthesis in Xiamenia xianingshaonis zg-886

Genome GCF_017945865.1 (Actinomycetota); 5 of 13 orthologous groups present.

- PanB, Ketopantoate hydroxymethyltransferase (COG0413; EC 2.1.2.11): J7S26_RS02705 (WP_166079038.1, 275 aa)
  (6R)-5,10-methylene-5,6,7,8-tetrahydrofolate + 3-methyl-2-oxobutanoate + H2O = 2-dehydropantoate + (6S)-5,6,7,8-tetrahydrofolate
- PanC, Pantothenate synthetase (pantoate--beta-alanine ligase, AMP-forming) (COG0414; EC 6.3.2.1): J7S26_RS02710 (WP_261428701.1, 284 aa)
  (R)-pantoate + beta-alanine + ATP = (R)-pantothenate + AMP + diphosphate + H(+)
- CoaBC, Phosphopantothenoylcysteine synthetase (COG0452; EC 4.1.1.36;EC 6.3.2.5): J7S26_RS04410 (WP_166079233.1, 404 aa)
  N-[(R)-4-phosphopantothenoyl]-L-cysteine + H(+) = (R)-4'-phosphopantetheine + CO2; (R)-4'-phosphopantothenate + L-cysteine + CTP = N-[(R)-4-phosphopantothenoyl]-L-cysteine + CMP + diphosphate + H(+)
- CoaD, Phosphopantetheine adenylyltransferase (COG0669; EC 2.7.7.3): J7S26_RS03525 (WP_165057514.1, 159 aa)
  (R)-4'-phosphopantetheine + ATP + H(+) = 3'-dephospho-CoA + diphosphate
- CoaE, Dephospho-CoA kinase (COG0237; EC 2.7.1.24): J7S26_RS01420 (WP_165060078.1, 199 aa)
  3'-dephospho-CoA + ATP = ADP + CoA + H(+)
Not found in this genome: PanE (COG1893), PanD (COG0853), GadA (COG0076), aPPS (COG1701), CoaA (COG1072), PanK (COG5146), PoK (COG1829), CAB4 (COG1019)
